A KEGG organism pathway
Organism: Burkholderia cepacia DDS 7H-2 (Prokaryotes > Bacteria > Betaproteobacteria > Burkholderia)
The steps and any description are KEGG's general ones. This genome's genes are matched to them by orthology.

## Reactions
* Palmitoyl-CoA => Hexadecanoic acid. Palmitoyl-CoA + H2O <=> CoA + Hexadecanoic acid (R01274, EC 3.1.2.2, 3.1.2.-). Catalysed by acyl-CoA thioesterase I: DM42_3181; acyl-CoA thioesterase: DM42_2357.
* Stearoyl-CoA => Oleoyl-CoA. Stearoyl-CoA + 2 Ferrocytochrome b5 + Oxygen + 2 H+ <=> Oleoyl-CoA + 2 Ferricytochrome b5 + 2 H2O (R02222, EC 1.14.19.1). Catalysed by stearoyl-CoA desaturase (Delta-9 desaturase): DM42_2560.
* Palmitoyl-CoA => Palmitoleoyl-CoA. Palmitoyl-CoA + 2 Ferrocytochrome b5 + Oxygen + 2 H+ <=> Palmitoleoyl-CoA + 2 Ferricytochrome b5 + 2 H2O (R12173, EC 1.14.19.1). Catalysed by stearoyl-CoA desaturase (Delta-9 desaturase): DM42_2560.

This pathway is Biosynthesis of unsaturated fatty acids - Burkholderia cepacia DDS 7H-2.
KEGG pathway bced01040
Class: Metabolism > Lipid metabolism
